Selenocompound metabolism - Gracilibacillus salinarum
KEGG pathway gsm00450
Organism: Gracilibacillus salinarum (Prokaryotes > Bacteria > Bacilli > Gracilibacillus)
The steps and any description are KEGG's general ones. This genome's genes are matched to them by orthology.
Class: Metabolism > Metabolism of other amino acids

[Reactions]
* L-Selenocysteine => L-Alanine + Hydrogen selenide. L-Selenocysteine + Reduced acceptor <=> Hydrogen selenide + L-Alanine + Acceptor (R03599, EC 4.4.1.16). Catalysed by cysteine desulfurase / selenocysteine lyase: MUN87_22100.
* L-Seryl-tRNA(Sec) + Selenophosphoric acid => L-Selenocysteinyl-tRNA(Sec). L-Seryl-tRNA(Sec) + Selenophosphoric acid <=> L-Selenocysteinyl-tRNA(Sec) + Orthophosphate (R08219, EC 2.9.1.1). Catalysed by L-seryl-tRNA(Ser) seleniumtransferase: MUN87_16785.
* Selenate => Adenylyl selenate. ATP + Selenate <=> Diphosphate + Adenylyl selenate (R04929, EC 2.7.7.4). Catalysed by bifunctional enzyme CysN/CysC: cysC (MUN87_09040); sulfate adenylyltransferase subunit 2: cysD (MUN87_09045); sulfate adenylyltransferase: sat (MUN87_11000).
* L-Selenocysteine => L-Selenocystathionine. O-Phosphorylhomoserine + L-Selenocysteine <=> L-Selenocystathionine + Orthophosphate (R04944, EC 2.5.1.48). Catalysed by cystathionine gamma-synthase: MUN87_05595.
* L-Selenocystathionine => Selenohomocysteine. L-Selenocystathionine + H2O <=> Selenohomocysteine + Ammonia + Pyruvate (R04941, EC 4.4.1.13). Catalysed by cysteine-S-conjugate beta-lyase: MUN87_05600; cysteine-S-conjugate beta-lyase: MUN87_00050.
* Selenohomocysteine => L-Selenomethionine. Selenohomocysteine + 5-Methyltetrahydropteroyltri-L-glutamate <=> L-Selenomethionine + Tetrahydropteroyltri-L-glutamate (R09365, EC 2.1.1.13, 2.1.1.14). Catalysed by 5-methyltetrahydropteroyltriglutamate--homocysteine methyltransferase: metE (MUN87_10210); methionine synthase / methylenetetrahydrofolate reductase (NADH): MUN87_10205.
* L-Selenomethionine => Selenomethionyl-tRNA(Met). ATP + L-Selenomethionine + tRNA(Met) <=> AMP + Diphosphate + Selenomethionyl-tRNA(Met) (R04773, EC 6.1.1.10). Catalysed by methionyl-tRNA synthetase: metG (MUN87_08490), metG (MUN87_13900).
* L-Selenocysteine => L-Selenocystathionine. O-Succinyl-L-homoserine + L-Selenocysteine <=> L-Selenocystathionine + Succinate (R04946, EC 2.5.1.48). Catalysed by cystathionine gamma-synthase: MUN87_05595.
* Selenite => Hydrogen selenide. Hydrogen selenide + 3 NADP+ + 3 H2O <=> Selenite + 3 NADPH + 5 H+ (R03596, EC 1.8.1.9). Catalysed by thioredoxin reductase (NADPH): trxB (MUN87_21660).
* Methylselenic acid => Methaneselenol. 2 NADPH + 2 H+ + Methylselenic acid <=> 2 NADP+ + 2 H2O + Methaneselenol (R09372, EC 1.8.1.9). Catalysed by thioredoxin reductase (NADPH): trxB.
